Phosphate and sulfur in Bacillus boroniphilus JCM 21738
Subsystem of EMBL GEMs Bacillus boroniphilus JCM 21738, a genome-scale metabolic model of Bacillus boroniphilus JCM 21738. It holds 3 reactions.
The model file names no subsystems; reactions are grouped by the subsystem or pathway that their identifiers have in BiGG, VMH, KEGG or MetaCyc, so a group may be only a fragment of its pathway.

reaction | equation | compartment | EC | gene rule | PMID
FDMO_1: FmnRD dependent monooxygenase  methanesulfonate | Methanesulfonate + O2 + Flavin mononucleotide reduced → Formaldehyde + FMN + H+ + H2O + Sulfite | cytosol | - | - | -
FDMO3_1: FMN dependent monooxygenase  hexanesulfonate | O2 + Flavin mononucleotide reduced + Hexanesulfonate → FMN + H+ + H2O + Sulfite + Hexanal | cytosol | - | - | -
FDMO4_1: FMN dependent monooxygenase  taurine | O2 + Taurine + Flavin mononucleotide reduced → FMN + H+ + H2O + Sulfite + Aminoacetaldehyde | cytosol | - | - | -